A KEGG organism pathway
Organism: Paracoccus stylophorae (Prokaryotes > Bacteria > Alphaproteobacteria > Paracoccus)
Projected from a reference pathway through KEGG orthologs, so not all of it need apply to this organism.

Genes
* mutS (JHW45_01525): DNA mismatch repair protein MutS [K03555]
* mutL (JHW45_02570): DNA mismatch repair endonuclease MutL [K03572]
* JHW45_13375: UvrD-helicase domain-containing protein [K03657; EC 5.6.2.4]
* JHW45_10375: exodeoxyribonuclease VII large subunit [K03601; EC 3.1.11.6]
* JHW45_01990: exodeoxyribonuclease VII small subunit [K03602; EC 3.1.11.6]
* recJ (JHW45_13780): single-stranded-DNA-specific exonuclease RecJ [K07462; EC 3.1.-.-]
* ssb (JHW45_05465): single-stranded DNA-binding protein [K03111]
* dnaE (JHW45_13260): DNA polymerase III subunit alpha [K02337; EC 2.7.7.7]
* JHW45_00010: DNA polymerase III subunit beta [K02338; EC 2.7.7.7]
* JHW45_00620: DNA polymerase III subunit delta [K02340; EC 2.7.7.7]
* JHW45_04240: DNA polymerase III subunit delta' [K02341; EC 2.7.7.7]
* JHW45_08650: 3'-5' exonuclease [K02342; EC 2.7.7.7]
* dnaQ (JHW45_00385): DNA polymerase III subunit epsilon [K02342; EC 2.7.7.7]
* JHW45_13945: DNA polymerase III subunit chi [K02339; EC 2.7.7.7]
* ligA (JHW45_05805): NAD-dependent DNA ligase LigA [K01972; EC 6.5.1.2]

The pathway described above: Mismatch repair - Paracoccus stylophorae
KEGG pathway pstl03430
Class: Genetic Information Processing > Replication and repair
